Chlorella Ohadii GEM (fayazsoleymani/c_ohadii_GEM): 6-hydroxymethyl-dihydropterin diphosphate biosynthesis III (Chlamydia)
Organism: Chlorella ohadii
3 reactions and 7 genes.

- 2 2-oxoglutarate + 2 oxygen + Protein-N-Nprime-omega-dimethyl-arginine => 2 CO2 + 2 formaldehyde + Protein-L-Arginines + 2 succinate in the cytoplasm. [protein]-Nomega,N'omega-dimethyl-L-arginine demethylase, encoded by KAI7836381.1 or KAI7836713.1 or KAI7841865.1.
- 2 H+ + NADPH + (+)-taxifolin => (2R,3S,4S)-leucocyanidin + NADP+ in the endoplasmicReticulum. dihydroquercetin 4-reductase;(+)-taxifolin 4-reductase (EC 1.1.1.219), encoded by KAI7843560.1.
- PRO-tRNAs + L-proline + ATP => AMP + Charged-PRO-tRNAs + diphosphate in the cytoplasm. prolinemdashtRNA ligase (EC 6.1.1.15), encoded by KAI7835554.1 and KAI7837371.1 and KAI7845298.1.